NRP2
Organism: Callithrix jacchus

Ligands in cell-cell communication lists:
1. ANGPTL4: listed by ConnectomeDB2025; inferred from the human pair; PMID 31545295
2. HGF: listed by ConnectomeDB2025; inferred from the human pair; PMID 18065694
3. PGF: listed by ConnectomeDB2025; inferred from the human pair; PMID 10748121
4. SEMA3A: listed by ConnectomeDB2025; inferred from the human pair; PMID 21059704
5. SEMA3B: listed by ConnectomeDB2025; inferred from the human pair; PMID 10196546
6. SEMA3C: listed by ConnectomeDB2025; inferred from the human pair; PMID 10196546, 9331348
7. SEMA3D: listed by ConnectomeDB2025; inferred from the human pair; PMID 15456815
8. SEMA3F: listed by ConnectomeDB2025; inferred from the human pair; PMID 15721238, 26156437, 9331348, 9856463
9. SEMA3G: listed by ConnectomeDB2025; inferred from the human pair; PMID 16098142, 27880905
10. VEGFA: listed by ConnectomeDB2025; inferred from the human pair; PMID 10748121, 16621967
11. VEGFC: listed by ConnectomeDB2025; inferred from the human pair; PMID 16816121, 25752543
12. VEGFD: listed by ConnectomeDB2025; inferred from the human pair; PMID 16816121